One subsystem of EMBL GEMs Porphyrobacter sanguineus DSM 11032, a genome-scale metabolic model of Porphyrobacter sanguineus DSM 11032: 17 reactions and 4 genes.
The model file names no subsystems; reactions are grouped by the subsystem or pathway that their identifiers have in BiGG, VMH, KEGG or MetaCyc, so a group may be only a fragment of its pathway.

1. 3,4DHBZt2
   3,4-Dihydroxybenzoate [extracellular space] ⇌ 3,4-Dihydroxybenzoate [periplasm]

2. 3-methylbutanoic acid transport via diffusion (extracellular to periplasm)
   3-Methylbutanoic acid [extracellular space] ⇌ 3-Methylbutanoic acid [periplasm]
   Genes: WP_072675671.1

3. 4-hydroxybenzaldehyde transport via diffusion (extracellular to periplasm)
   4-Hydroxybenzaldehyde [extracellular space] ⇌ 4-Hydroxybenzaldehyde [periplasm]
   Genes: WP_072675671.1

4. 4-Hydroxybenzoate transport (extracellular)
   4-Hydroxybenzoate [extracellular space] ⇌ 4-Hydroxybenzoate [periplasm]
   Genes: WP_072675671.1

5. Arsenate transporter (extracellular to periplasm)
   Arsenate [extracellular space] ⇌ Arsenate [periplasm]
   Genes: WP_072675671.1

6. Benzoate transport via diffusion (extracellular to periplasm)
   Benzoate [extracellular space] ⇌ Benzoate [periplasm]
   Genes: WP_072675671.1

7. Fe-enterobactin transport via ton system (extracellular)
   Fe-enterobactin [extracellular space] + H+ [periplasm] → H+ [cytosol] + Fe-enterobactin [periplasm]

8. Guanine transport via diffusion (extracellular to periplasm)
   Guanine [extracellular space] ⇌ Guanine [periplasm]
   Genes: WP_072675671.1

9. Isobutyrate transport via diffusion (extracellular to periplasm)
   Isobutyrate [extracellular space] ⇌ Isobutyrate [periplasm]
   Genes: WP_072675671.1

10. Xylt1
   M-Xylene [extracellular space] ⇌ M-Xylene [periplasm]

11. Oxalate:Formate antiporter (extracellular to periplasm)
   Oxalate [extracellular space] ⇌ Oxalate [periplasm]
   Genes: WP_072675671.1

12. P Xylt1
   P-methyltoluene [extracellular space] ⇌ P-methyltoluene [periplasm]

13. Toluene  outer membrane porin transport
   Toluene [extracellular space] ⇌ Toluene [periplasm]
   Genes: WP_072675671.1

14. Novobiocin transport via diffusion (extracellular to periplasm)
   Novobiocin [extracellular space] ⇌ Novobiocin [periplasm]
   Genes: none (spontaneous)

15. Novobiocin transport via TolC system
   H+ [periplasm] + Novobiocin [periplasm] → H+ [cytosol] + Novobiocin [extracellular space]
   Genes: WP_072673966.1 and WP_072675213.1 and WP_072675664.1

16. Rifampin transport via diffusion (extracellular to periplasm)
   Rifampin [extracellular space] ⇌ Rifampin [periplasm]
   Genes: none (spontaneous)

17. Rifampin transport via TolC system
   H+ [periplasm] + Rifampin [periplasm] → H+ [cytosol] + Rifampin [extracellular space]
   Genes: WP_072673966.1 and WP_072675213.1 and WP_072675664.1

Genes: WP_072675671.1, WP_072673966.1, WP_072675213.1, WP_072675664.1

Subsystem: Transport, Outer Membrane